Ribosome - Mycoplasmopsis synoviae 53
KEGG pathway msy03010
Organism: Mycoplasmopsis synoviae 53 (Prokaryotes > Bacteria > Mycoplasmatota > Mycoplasmopsis)
Projected from a reference pathway through KEGG orthologs, so not all of it need apply to this organism.
Class: Genetic Information Processing > Translation

## Genes
- rplA (MS53_0623): large subunit ribosomal protein L1 [K02863]
- rplJ (MS53_0420): large subunit ribosomal protein L10 [K02864]
- rplK (MS53_0624): large subunit ribosomal protein L11 [K02867]
- rplM (MS53_0076): large subunit ribosomal protein L13 [K02871]
- rplN (MS53_0633): large subunit ribosomal protein L14 [K02874]
- rplO (MS53_0625): large subunit ribosomal protein L15 [K02876]
- rplP (MS53_0636): large subunit ribosomal protein L16 [K02878]
- rplQ (MS53_0573): large subunit ribosomal protein L17 [K02879]
- rplR (MS53_0627): large subunit ribosomal protein L18 [K02881]
- rplS (MS53_0012): large subunit ribosomal protein L19 [K02884]
- rplT (MS53_0608): large subunit ribosomal protein L20 [K02887]
- rplU (MS53_0551): large subunit ribosomal protein L21 [K02888]
- rplV (MS53_0638): large subunit ribosomal protein L22 [K02890]
- rplW (MS53_0641): large subunit ribosomal protein L23 [K02892]
- rplx (MS53_0632): large subunit ribosomal protein L24 [K02895]
- rpmA (MS53_0550): large subunit ribosomal protein L27 [K02899]
- rpmB (MS53_0066): large subunit ribosomal protein L28 [K02902]
- rpmC (MS53_0635): large subunit ribosomal protein L29 [K02904]
- rplC (MS53_0643): large subunit ribosomal protein L3 [K02906]
- rpmE (MS53_0477): large subunit ribosomal protein L31 [K02909]
- rpmF (MS53_0163): large subunit ribosomal protein L32 [K02911]
- rpmG (MS53_0124): large subunit ribosomal protein L33 [K02913]
- rpmH (MS53_0601): large subunit ribosomal protein L34 [K02914]
- rpmI (MS53_0607): large subunit ribosomal protein L35 [K02916]
- rpmJ (MS53_0577): large subunit ribosomal protein L36 [K02919]
- rplD (MS53_0642): large subunit ribosomal protein L4 [K02926]
- rplE (MS53_0631): large subunit ribosomal protein L5 [K02931]
- rplF (MS53_0628): large subunit ribosomal protein L6 [K02933]
- rplL (MS53_0421): large subunit ribosomal protein L7/L12 [K02935]
- rplI (MS53_0426): large subunit ribosomal protein L9 [K02939]
- rpsJ (MS53_0644): small subunit ribosomal protein S10 [K02946]
- rpsK (MS53_0575): small subunit ribosomal protein S11 [K02948]
- rpsL (MS53_0049): small subunit ribosomal protein S12 [K02950]
- rpsM (MS53_0576): small subunit ribosomal protein S13 [K02952]
- rpsN (MS53_0630): small subunit ribosomal protein S14 [K02954]
- rpsO (MS53_0562): small subunit ribosomal protein S15 [K02956]
- rpsP (MS53_0010): small subunit ribosomal protein S16 [K02959]
- rpsQ (MS53_0634): small subunit ribosomal protein S17 [K02961]
- rpsR (MS53_0534): small subunit ribosomal protein S18 [K02963]
- rpsS (MS53_0639): small subunit ribosomal protein S19 [K02965]
- rpsB (MS53_0413): small subunit ribosomal protein S2 [K02967]
- rpsC (MS53_0637): small subunit ribosomal protein S3 [K02982]
- rpsD (MS53_0478): small subunit ribosomal protein S4 [K02986]
- rpsE (MS53_0626): small subunit ribosomal protein S5 [K02988]
- rpsF (MS53_0532): small subunit ribosomal protein S6 [K02990]
- rpsG (MS53_0048): small subunit ribosomal protein S7 [K02992]
- rpsH (MS53_0629): small subunit ribosomal protein S8 [K02994]
- rpsI (MS53_0077): small subunit ribosomal protein S9 [K02996]
